AGORA2 Ethanoligenens harbinense YUAN 3: genome-scale metabolic model of Ethanoligenens harbinense YUAN 3 (version 2.01)
AGORA2 reconstructs the metabolism of human-associated microbes: drafts from KBase/ModelSEED refined with the DEMETER pipeline (Heinken et al. 2023, PMID 36658342).

The model has 963 reactions, 903 metabolites and 606 genes. Metabolites by compartment: cytosol 809, extracellular space 94.

Subsystems (reactions, genes):
- Exchange/demand reaction: 108, 114
- Glycerophospholipid metabolism: 103, 14
- Transport, extracellular: 101, 74
- Fatty acid synthesis: 87, 10
- Cell wall biosynthesis: 52, 22
- Nucleotide interconversion: 45, 22
- Glycolysis/gluconeogenesis: 30, 27
- Valine, leucine, and isoleucine metabolism: 23, 15
- Starch and sucrose metabolism: 20, 10
- Folate metabolism: 18, 10
- Peptide metabolism: 18, 2
- Arginine and proline metabolism: 17, 26
- Methionine and cysteine metabolism: 17, 15
- NAD metabolism: 16, 12
- Pyrimidine catabolism: 16, 8
- Pyruvate metabolism: 15, 16
- Ubiquinone and other terpenoid-quinone biosynthesis: 13, 0
- Pyrimidine synthesis: 13, 16
- Terpenoid backbone biosynthesis: 13, 7
- Fructose and mannose metabolism: 13, 15
- Glycine, serine, alanine, and threonine metabolism: 12, 14
- CoA synthesis: 11, 11
- Purine synthesis: 11, 9
- Histidine metabolism: 11, 14
- Pentose phosphate pathway: 11, 15
- Vitamin B2 metabolism: 10, 8
- Phenylalanine metabolism: 10, 12
- Aminosugar metabolism: 9, 10
- Lysine metabolism: 8, 8
- Purine catabolism: 8, 7
- Tryptophan metabolism: 8, 7
- Reactions with no subsystem: 8, 3
- Vitamin B6 metabolism: 7, 7
- Vitamin B12 metabolism: 7, 2
- Citric acid cycle: 7, 8
- Thiamine metabolism: 7, 9
- Alanine and aspartate metabolism: 7, 10
- Glutamate metabolism: 6, 10
- Galactose metabolism: 6, 9
- Urea cycle: 5, 5
- Plant polysaccharide degradation: 5, 4
- Propanoate metabolism: 4, 5
- Nucleotide salvage pathway: 4, 4
- Beta-alanine metabolism: 3, 1
- Biotin metabolism: 3, 5
- Cholesterol metabolism: 3, 2
- Glyoxylate and dicarboxylate metabolism: 3, 7
- Tyrosine metabolism: 3, 8
- Pentose and glucuronate interconversions: 2, 1
- Fatty acid oxidation: 2, 5
- Heme synthesis: 2, 2
- Others: 2, 2
- Nucleotide sugar metabolism: 2, 2
- Lipopolysaccharide biosynthesis: 2, 2
- Biosynthesis of siderophore group nonribosomal peptides: 2, 2
- Butanoate metabolism: 1, 1
- Glutathione metabolism: 1, 2
- Benzoate degradation: 1, 1
- Drug metabolism: 1, 1
- Heparan sulfate degradation: 1, 2
- tRNA Charging: 1, 1
- Tetrahydrobiopterin metabolism: 1, 1
- Miscellaneous: 1, 1
- Inositol phosphate metabolism: 1, 1
- Nitrogen metabolism: 1, 7
- Naphthalene degradation: 1, 1
- Oxidative phosphorylation: 1, 1
- ROS detoxification: 1, 3
- Sulfur metabolism: 1, 1